Organism: Roseibium marinum. Proteins placed by automatic annotation (unreviewed entries).

Member: UDP-N-acetylglucosamine diphosphorylase (EC 2.7.7.23); glucosamine-1-phosphate N-acetyltransferase (EC 2.3.1.157). Genes: glmU (CLV41_107118, A0A2S3UQV2)
  N-acetyl-alpha-D-glucosamine 1-phosphate + UTP + H(+) = UDP-N-acetyl-alpha-D-glucosamine + diphosphate [RHEA:13509]
  alpha-D-glucosamine 1-phosphate + acetyl-CoA = N-acetyl-alpha-D-glucosamine 1-phosphate + CoA + H(+) [RHEA:13725]
Member: UDP-3-O-(3-hydroxymyristoyl)glucosamine N-acyltransferase (EC 2.3.1.191). Genes: lpxD (CLV41_107199, A0A2S3UR33)
  a UDP-3-O-[(3R)-3-hydroxyacyl]-alpha-D-glucosamine + a (3R)-hydroxyacyl-[ACP] = a UDP-2-N,3-O-bis[(3R)-3-hydroxyacyl]-alpha-D-glucosamine + holo-[ACP] + H(+) [RHEA:53836]

Pathway: LPS lipid A biosynthesis (bacterial outer membrane biogenesis) in Roseibium marinum.
